kaempferol glycoside biosynthesis (Arabidopsis)

Organism: Zea mays B73
Source: MaizeGDB_E2P2_B73 E2P2 pathway table (computationally predicted pathway/genome database)

Reaction steps:
1. UDP-α-D-glucose + kaempferol => kaempferol-3-glucoside + UDP + H+ (EC 2.4.1.91; RXN1F-461)
   enzyme: flavonol 3-O-glucosyltransferase, encoded by Zm00001eb057740, Zm00001eb057790, Zm00001eb068370, Zm00001eb076850, Zm00001eb098300, Zm00001eb098940, Zm00001eb098950, Zm00001eb199260, Zm00001eb214570, Zm00001eb244710, Zm00001eb245850, Zm00001eb245860, Zm00001eb248110, Zm00001eb259640, Zm00001eb310200, Zm00001eb386060, Zm00001eb386070, Zm00001eb386120, Zm00001eb432320, Zm00001eb432740
2. UDP-α-D-glucose + kaempferol-3-glucoside => H+ + kaempferol 3-O-β-D-glucosyl-(1->2)-glucoside + UDP (EC 2.4.1.239; RXN-8289)
   no enzyme is linked to this step in the database
3. kaempferol 3-O-β-D-glucosyl-(1->2)-glucoside + UDP-β-L-rhamnose => kaempferol 3-O-rhamnosyl(1->2)glucoside-7-O-rhamnoside + UDP (EC 2.4.1; RXN-14009)
   no enzyme is linked to this step in the database
4. kaempferol-3-glucoside + UDP-α-D-glucose => kaempferol-3-gentiobioside + UDP (EC 2.4.1; RXN-13830)
   no enzyme is linked to this step in the database
   follows step 1
5. kaempferol-3-gentiobioside + UDP-β-L-rhamnose => H+ + kaempferol-3-O-gentiobioside-7-O-rhamnoside + UDP (EC 2.4.1; RXN-14008)
   no enzyme is linked to this step in the database
6. UDP-α-D-glucose + kaempferol-3-glucoside => kaempferol 3,7-O-diglucoside + UDP (EC 2.4.1; RXN-8270)
   no enzyme is linked to this step in the database
   follows step 1
7. kaempferol + UDP-β-L-rhamnose => H+ + kaempferol-3-rhamnoside + UDP (EC 2.4.1; RXN1F-474)
   no enzyme is linked to this step in the database
8. UDP-α-D-glucose + kaempferol-3-rhamnoside => kaempferol 3-O-rhamnoside-7-O-glucoside + UDP (EC 2.4.1; RXN-8266)
   no enzyme is linked to this step in the database
9. kaempferol-3-rhamnoside + UDP-β-L-rhamnose => kaempferol-3-rhamnoside-7-rhamnoside + UDP (EC 2.4.1; RXN1F-475)
   no enzyme is linked to this step in the database
   follows step 7
10. kaempferol-3-glucoside + UDP-β-L-rhamnose => kaempferol-3-glucoside-7-rhamnoside + UDP (EC 2.4.1; RXN1F-443)
   no enzyme is linked to this step in the database
   follows step 1
11. UDP-α-D-glucose + kaempferol => H+ + kaempferol 7-O-glucoside + UDP (EC 2.4.1.237; RXN-8263)
   no enzyme is linked to this step in the database

Genes (20): Zm00001eb057740, Zm00001eb057790, Zm00001eb068370, Zm00001eb076850, Zm00001eb098300, Zm00001eb098940, Zm00001eb098950, Zm00001eb199260, Zm00001eb214570, Zm00001eb244710, Zm00001eb245850, Zm00001eb245860, Zm00001eb248110, Zm00001eb259640, Zm00001eb310200, Zm00001eb386060, Zm00001eb386070, Zm00001eb386120, Zm00001eb432320, Zm00001eb432740

Identifier: PWY-5320
Pathway class: Flavonol Biosynthesis
Linked pathways: kaempferol -> flavonol biosynthesis
Evidence in the reference record: experimental
References: PMID 17314094, 12900416, 14697269, 16794327, 15352060, 10973093, 11469580, 16214386, 11960739, 16395586, 9112784, 8528278, 16939316, 10514319, 16097445, 16176136

Summary (from the reference record of this pathway):
General background: Flavonole such as kaempferol (this pathway) and quercetin and their glucosidic derivatives (compare quercetin glycoside biosynthesis (Arabidopsis)) are the major flavonoids found in Arabidopsis thaliana [PMID 10514319] [PMID 16939316]. Metabolic mutants of Arabidopsis were found to express a different profile of flavonols emphasizing the value of metabolic profiling for the exploration of the underlying pathways. The third main flavonol, myricetin bearing three hydroxyl groups on the flavonoid B-ring has not been discovered in Arabidopsis indicating that the corresponding biosynthetic branch does not operate in this plant [PMID 8528278]. The occurrence of the two main flavonols kaempferol and quercetin is predominant in different tissues. Quercetin appears to be the main flavonoid in seeds and kaempferol is more prominent in flowers of Arabidopsis [PMID 9112784] [PMID 8528278]. Beside the glycosylated monomeric flavonols, dimers and oligomers of flavonols have been identified in Arabidopsis which again accumulate in a spatially and temporally controlled manner that is dependent of seed development and maturation of seeds [PMID 16395586]. The biological function of flavonoids including flavonols such as UV-protection, defense and resistance against biological and non-biological agents and interacting with plant hormones [PMID 11960739] has been investigated in depth. However, flavonols also have a significant impact on human health as that they are an important component of the daily diet. Flavonols are involved in the prevention of cancer and cardiovascular diseases that have attracted researchers to reveal the causal molecular principles (e.g. [PMID 16176136] [PMID 16097445]. About the pathway: Glycosylation is one of the most widespread modifications of plant secondary metabolites that can alter properties and functions of the modified compound [PMID 16214386]. The variety of glycosyltransferases and their substrate specificity is impressive and has been reviewed in several papers [PMID 11469580] [PMID 10973093]. 120 putative UDP-glucose: glycosyltransferases alone have been predicted from the genome of Arabidopsis but for only a few their molecular function has been verified experimentally[PMID 16214386]. The glycosyltransferases acting in Arabidopsis thaliana have been demonstrated to preferentially transport sugars to the 3-OH and 7-OH position of the C and the A-ring of the flavonol, respectively. The regioselectivity of 91 recombinant glycosyltransferase enzymes in Arabidopsis has been investigated displaying the in vitro range of monoglucosylated (3-O-, 7-O-, 3'-O-, 4'-O-monoglucosides) and diglucosylated (3,7-di-O-glucoside, 7,3'-di-O-glucoside) flavonols [PMID 15352060]. The enzymes catalyzing the 3-O and 7-O-glucosylation have been purified from Arabidopsis [PMID 16794327] [PMID 14697269]. Quercetin and kaempferol-3-rhamnoside [PMID 12900416] as well as their 7-O-rhamnosylated derivatives [PMID 17314094] are the most abundant flavonols reported and the corresponding enzymes have been purified and characterized via functional genomic approaches just recently. The kaempferol biosynthesis as displayed reflects the currently known enzymatic steps and the results of metabolic profiling [PMID 16939316] [PMID 16395586] but some of the enzymes catalyzing the formation of the gentiobioside or the prevalent kaempferol 3-O-rhamnoside-7-O-rhamnoside remain to be characterized.
